# Protein modification > lipidation > Cys-linked prenylation

Organism: Oryza alta
Source: MapMan bin assignment (PLAZA 5.0)

Protein modification > lipidation > Cys-linked prenylation > type-I protein prenyltransferase heterodimer (5):
GWHGAZTO041226 GWHGAZTO052269 GWHGAZTO053277 GWHGAZTO057260 GWHGAZTO098682

Protein modification > lipidation > Cys-linked prenylation > farnesyl-L-cysteine lyase (FLCY) (2):
GWHGAZTO032288, GWHGAZTO046256

Identifier: 18.3.2
Parent bin: Protein modification > lipidation
Child terms with annotated genes: Protein modification > lipidation > Cys-linked prenylation > type-I protein prenyltransferase heterodimer (5); Protein modification > lipidation > Cys-linked prenylation > farnesyl-L-cysteine lyase (FLCY) (2)
